Fatty acid biosynthesis in Neodrepanis coruscans

Class: Lipid metabolism. Proteins placed by automatic annotation (unreviewed entries).

Member: [acyl-carrier-protein] S-malonyltransferase (EC 2.3.1.39). Genes: Aft91 (NEOCOR_R01130, A0A7L2RCC2)
  holo-[ACP] + malonyl-CoA = malonyl-[ACP] + CoA [RHEA:41792]
